Glutamine Metabolism in Saccharomyces cerevisiae S288C
Subsystem of iAZ900 (YeastsModels), a genome-scale metabolic model of Saccharomyces cerevisiae S288C. It holds 4 reactions and 6 genes.

reaction | equation | compartment | EC | gene rule | PMID
anthranilate synthase | chorismate + L Glutamine -> Anthranilate + L Glutamate + H + Pyruvate | cytosol | 4.1.3.27 | TRP2 and TRP3 | -
glutamine synthetase | ATP + L Glutamate + Ammonium -> ADP + L Glutamine + H + Phosphate | cytosol | 6.3.1.2 | GLN1 | -
glutamine fructose 6 phosphate transaminase | D Fructose 6 phosphate + L Glutamine -> D Glucosamine 6 phosphate + L Glutamate | cytosol | 2.6.1.16 | YMR085W or GFA1 or YMR084W | -
glutaminase | L Glutamine + H2O -> L Glutamate + Ammonium | cytosol | 3.5.1.2 | - | -